Isoleucine, leucine, valine biosynthesis in Caldichromatium japonicum No.7

Genome GCF_011290485.1 (Gammaproteobacteria); 10 of 11 orthologous groups present.

- IlvA, Threonine deaminase (COG1171; EC 4.3.1.19): GWK36_RS09930 (WP_166271001.1, 511 aa)
- IlvB, Acetolactate synthase large subunit (COG0028; EC 2.2.1.6): GWK36_RS05695 (WP_210756867.1, 584 aa), GWK36_RS13015 (WP_166271712.1, 587 aa)
- IlvH, Acetolactate synthase small subunit (COG0440; EC 2.2.1.6): GWK36_RS05700 (WP_166270323.1, 166 aa)
- IlvC, Ketol-acid reductoisomerase (COG0059; EC 1.1.1.86): GWK36_RS05705 (WP_210756911.1, 338 aa)
- IlvD, Dihydroxyacid dehydratase (COG0129; EC 4.2.1.9): GWK36_RS13810 (WP_166271972.1, 613 aa)
- LeuA, Isopropylmalate synthase (COG0119; EC 2.3.3.13): GWK36_RS07270 (WP_166270577.1, 89 aa), GWK36_RS11215 (WP_166271208.1, 327 aa), GWK36_RS11730 (WP_210756770.1, 386 aa), GWK36_RS14165 (WP_166272100.1, 517 aa), GWK36_RS14195 (WP_166272110.1, 516 aa)
- LeuC, 3-isopropylmalate dehydratase large subunit (COG0065; EC 4.2.1.33): GWK36_RS01120 (WP_166269344.1, 467 aa)
- LeuD, 3-isopropylmalate dehydratase small subunit (COG0066; EC 4.2.1.33): GWK36_RS01125 (WP_166269346.1, 212 aa)
- IlvE, Branched-chain amino acid aminotransferase (COG0115; EC 2.6.1.42): GWK36_RS07015 (WP_166270536.1, 307 aa), GWK36_RS08845 (WP_166270834.1, 281 aa)
- AspB, Alanine aminotransferase (COG0436; EC 2.6.1.2): GWK36_RS00475 (WP_166269151.1, 394 aa), GWK36_RS09345 (WP_166270913.1, 400 aa), GWK36_RS10550 (WP_166271100.1, 406 aa)
Not found in this genome: TyrB (COG1448)
